Phosphatidylserine biosynthesis in Corythaixoides concolor

Class: Phospholipid metabolism. Proteins placed by automatic annotation (unreviewed entries).

Member: L-serine-phosphatidylethanolamine phosphatidyltransferase (EC 2.7.8.29). Genes: Ptdss1_1 (CORCON_R02289, A0A7L0FXL1)
  a 1,2-diacyl-sn-glycero-3-phosphoethanolamine + L-serine = a 1,2-diacyl-sn-glycero-3-phospho-L-serine + ethanolamine [RHEA:27606]
  1-octadecanoyl-2-(4Z,7Z,10Z,13Z,16Z,19Z-docosahexaenoyl)-sn-glycero-3-phosphoethanolamine + L-serine = 1-octadecanoyl-2-(4Z,7Z,10Z,13Z,16Z,19Z-docosahexaenoyl)-sn-glycero-3-phosphoserine + ethanolamine [RHEA:41492]
  1-hexadecanoyl-2-(4Z,7Z,10Z,13Z,16Z,19Z-docosahexaenoyl)-sn-glycero-3-phosphoethanolamine + L-serine = 1-hexadecanoyl-2-(4Z,7Z,10Z,13Z,16Z,19Z-docosahexaenoyl)-sn-glycero-3-phosphoserine + ethanolamine [RHEA:41488]
  1-octadecanoyl-2-(5Z,8Z,11Z,14Z)-eicosatetraenoyl-sn-glycero-3-phosphoethanolamine + L-serine = 1-octadecanoyl-2-(5Z,8Z,11Z,14Z)-eicosatetraenoyl-sn-glycero-3-phosphoserine + ethanolamine [RHEA:41500]
  1-octadecanoyl-2-(9Z-octadecenoyl)-sn-glycero-3-phosphoethanolamine + L-serine = 1-octadecanoyl-2-(9Z-octadecenoyl)-sn-glycero-3-phospho-L-serine + ethanolamine [RHEA:40795]
  1-(1Z-octadecenyl)-2-(5Z,8Z,11Z,14Z- eicosatetraenoyl)-sn-glycero-3-phosphoethanolamine + L-serine = 1-(1Z-octadecenyl)-2-(5Z,8Z,11Z,14Z-eicosatetraenoyl)-sn-glycero-3-phospho-L-serine + ethanolamine [RHEA:41604]
  1-(1Z-octadecenyl)-2-(4Z,7Z,10Z,13Z,16Z,19Z-docosahexaenoyl)-sn-glycero-3-phosphoethanolamine + L-serine = 1-(1Z-octadecenyl)-2-(4Z,7Z,10Z,13Z,16Z,19Z-docosahexaenoyl)-sn-glycero-3-phospho-L-serine + ethanolamine [RHEA:41496]
  1-(1Z-octadecenyl)-2-(9Z-octadecenoyl)-sn-glycero-3-phosphoethanolamine + L-serine = 1-(1Z-octadecenyl)-2-(9Z-octadecenoyl)-sn-glycero-3-phospho-L-serine + ethanolamine [RHEA:41600]
  1-hexadecanoyl-2-(9Z-octadecenoyl)-sn-glycero-3-phosphoethanolamine + L-serine = 1-hexadecanoyl-2-(9Z-octadecenoyl)-sn-glycero-3-phospho-L-serine + ethanolamine [RHEA:41484]
Member: L-serine-phosphatidylethanolamine phosphatidyltransferase (EC 2.7.8.29). Genes: Ptdss1_0 (CORCON_R09721, A0A7L0FDB0)
  a 1,2-diacyl-sn-glycero-3-phosphoethanolamine + L-serine = a 1,2-diacyl-sn-glycero-3-phospho-L-serine + ethanolamine [RHEA:27606]
  a 1,2-diacyl-sn-glycero-3-phosphocholine + L-serine = a 1,2-diacyl-sn-glycero-3-phospho-L-serine + choline [RHEA:45088]
